EMBL GEMs Nocardiopsis dassonvillei subsp dassonvillei DSM 43111: Glycine and Serine Metabolism
Organism: Nocardiopsis dassonvillei subsp dassonvillei DSM 43111
9 reactions and 11 genes.
The model file names no subsystems; reactions are grouped by the subsystem or pathway that their identifiers have in BiGG, VMH, KEGG or MetaCyc, so a group may be only a fragment of its pathway.

1. D-serine dehydrogenase
   NADP+ + D-Serine ⇌ 2-Aminomalonate semialdehyde + H+ + NADPH  (cytosol)
   Genes: ACSUPP_RS14885

2. L-serine dehydrogenase, EC 1.1.1.276
   NADP+ + L-Serine ⇌ 2-Aminomalonate semialdehyde + H+ + NADPH  (cytosol)
   Genes: ACSUPP_RS14885

3. Glycerate kinase, EC 2.7.1.31
   ATP + (R)-Glycerate → D-Glycerate 2-phosphate + ADP + H+  (cytosol)
   Genes: ACSUPP_RS03015

4. Phosphoglycerate dehydrogenase, EC 1.1.1.95
   3-Phospho-D-glycerate + NAD+ → 3-Phosphohydroxypyruvate + H+ + NADH  (cytosol)
   Genes: serA

5. Phosphoserine transaminase, EC 2.6.1.52
   3-Phosphohydroxypyruvate + L-Glutamate → 2-Oxoglutarate + O-Phospho-L-serine  (cytosol)
   Genes: WP_013155173.1

6. Phosphoserine phosphatase (L-serine), EC 3.1.3.3
   H2O + O-Phospho-L-serine → Phosphate + L-Serine  (cytosol)
   Genes: ACSUPP_RS16725 or ACSUPP_RS14240 or WP_013156323.1

7. Glycine hydroxymethyltransferase, reversible, EC 2.1.2.1
   L-Serine + 5,6,7,8-Tetrahydrofolate ⇌ Glycine + H2O + 5,10-Methylenetetrahydrofolate  (cytosol)
   Genes: glyA

8. Glycine C-acetyltransferase, EC 2.3.1.37
   Acetyl-CoA + Glycine ⇌ L-2-Amino-3-oxobutanoate + CoA  (cytosol)
   Genes: WP_013151846.1

9. L-serine deaminase, EC 4.3.1.19
   L-Serine → Ammonium + Pyruvate  (cytosol)
   Genes: WP_013151477.1 or WP_013153463.1